Organism: Homo sapiens
Evidence: text mining, prediction, high-throughput screens or automatic expansion of pathway diagrams; not curated as such by hand

Text-mined or predicted regulation:
1. NR1H4 (Bile acid receptor) induces transcription of [this gene product] [ExTRI; PMID 16357058, 17177110, 19059462]
2. NR5A2 (Nuclear receptor subfamily 5 group A member 2) induces transcription of [this gene product] [ExTRI; PMID 16357058, 18403943]
3. NR0B2 (Nuclear receptor subfamily 0 group B member 2) represses transcription of [this gene product] [ExTRI, GEREDB; PMID 16357058]
4. NR1H3 (Oxysterols receptor LXR-alpha) induces transcription of [this gene product] [ExTRI, GEREDB; PMID 17177110]

Target: SLC51A
Identifier: Q86UW1
Protein name: Organic solute transporter subunit alpha